AMP biosynthesis via salvage pathway in Apibacter adventoris

Class: Purine metabolism. Proteins placed by automatic annotation (unreviewed entries).

Sub-pathway: AMP from ADP
Step 1 of 1: adenylate kinase (EC 2.7.4.3). Genes: adk (C4S77_08310, A0A2S8AB81)
  AMP + ATP = 2 ADP [RHEA:12973]

Sub-pathway: AMP from adenine
Step 1 of 1: adenine phosphoribosyltransferase (EC 2.4.2.7). Genes: apt (C4S77_00360, A0A2S8AG95)
  AMP + diphosphate = 5-phospho-alpha-D-ribose 1-diphosphate + adenine [RHEA:16609]
